Pathway: Biosynthesis of unsaturated fatty acids - Cimex lectularius (bed bug)
KEGG pathway clec01040
Organism: Cimex lectularius (bed bug) (Eukaryotes > Animals > Insects > other Insecta)
Projected from a reference pathway through KEGG orthologs, so not all of it need apply to this organism.
Class: Metabolism > Lipid metabolism

[beta-Oxidation, peroxisome, VLCFA (module M00861, complete in this genome)]
(1) (6Z,9Z,12Z,15Z,18Z,21Z)-Tetracosahexaenoyl-CoA => (2E,6Z,9Z,12Z,15Z,18Z,21Z)-Tetracosaheptaenoyl-CoA. (6Z,9Z,12Z,15Z,18Z,21Z)-Tetracosahexaenoyl-CoA + Oxygen <=> (2E,6Z,9Z,12Z,15Z,18Z,21Z)-Tetracosaheptaenoyl-CoA + Hydrogen peroxide (R07934, EC 1.3.3.6). Catalysed by acyl-CoA oxidase: 106674244, 106662401, ACOX1 (106662321), 106664194.
(2) (2E,6Z,9Z,12Z,15Z,18Z,21Z)-Tetracosaheptaenoyl-CoA => (3R,6Z,9Z,12Z,15Z,18Z,21Z)-3-Hydroxytetracosahexaenoyl-CoA. (3R,6Z,9Z,12Z,15Z,18Z,21Z)-3-Hydroxytetracosahexaenoyl-CoA <=> (2E,6Z,9Z,12Z,15Z,18Z,21Z)-Tetracosaheptaenoyl-CoA + H2O (R07935, EC 4.2.1.119). Catalysed by (3R)-3-hydroxyacyl-CoA dehydrogenase / 3a,7a,12a-trihydroxy-5b-cholest-24-enoyl-CoA hydratase / enoyl-CoA hydratase 2: 106670504.
(3) (3R,6Z,9Z,12Z,15Z,18Z,21Z)-3-Hydroxytetracosahexaenoyl-CoA => (6Z,9Z,12Z,15Z,18Z,21Z)-3-Oxotetracosahexaenoyl-CoA. (3R,6Z,9Z,12Z,15Z,18Z,21Z)-3-Hydroxytetracosahexaenoyl-CoA + NAD+ <=> (6Z,9Z,12Z,15Z,18Z,21Z)-3-Oxotetracosahexaenoyl-CoA + NADH + H+ (R07936, EC 1.1.1.-). Catalysed by (3R)-3-hydroxyacyl-CoA dehydrogenase / 3a,7a,12a-trihydroxy-5b-cholest-24-enoyl-CoA hydratase / enoyl-CoA hydratase 2: 106670504.
(4) (6Z,9Z,12Z,15Z,18Z,21Z)-3-Oxotetracosahexaenoyl-CoA => (4Z,7Z,10Z,13Z,16Z,19Z)-Docosahexaenoyl-CoA. (4Z,7Z,10Z,13Z,16Z,19Z)-Docosahexaenoyl-CoA + Acetyl-CoA <=> CoA + (6Z,9Z,12Z,15Z,18Z,21Z)-3-Oxotetracosahexaenoyl-CoA (R07937, EC 2.3.1.176). Catalysed by sterol carrier protein 2: ScpX (106670708).
(5) New starting compound: (6Z,9Z,12Z,15Z,18Z)-Tetracosapentaenoyl-CoA => (2E,6Z,9Z,12Z,15Z,18Z)-Tetracosahexaenoyl-CoA. (6Z,9Z,12Z,15Z,18Z)-Tetracosapentaenoyl-CoA + Oxygen <=> (2E,6Z,9Z,12Z,15Z,18Z)-Tetracosahexaenoyl-CoA + Hydrogen peroxide (R07950, EC 1.3.3.6). Catalysed by acyl-CoA oxidase: 106674244, 106662401, ACOX1, 106664194.
(6) (2E,6Z,9Z,12Z,15Z,18Z)-Tetracosahexaenoyl-CoA => (3R,6Z,9Z,12Z,15Z,18Z)-3-Hydroxytetracosapentaenoyl-CoA. (3R,6Z,9Z,12Z,15Z,18Z)-3-Hydroxytetracosapentaenoyl-CoA <=> (2E,6Z,9Z,12Z,15Z,18Z)-Tetracosahexaenoyl-CoA + H2O (R07951, EC 4.2.1.119). Catalysed by (3R)-3-hydroxyacyl-CoA dehydrogenase / 3a,7a,12a-trihydroxy-5b-cholest-24-enoyl-CoA hydratase / enoyl-CoA hydratase 2: 106670504.
(7) (3R,6Z,9Z,12Z,15Z,18Z)-3-Hydroxytetracosapentaenoyl-CoA => (6Z,9Z,12Z,15Z,18Z)-3-Oxotetracosapentaenoyl-CoA. (3R,6Z,9Z,12Z,15Z,18Z)-3-Hydroxytetracosapentaenoyl-CoA + NAD+ <=> (6Z,9Z,12Z,15Z,18Z)-3-Oxotetracosapentaenoyl-CoA + NADH + H+ (R07952, EC 1.1.1.-). Catalysed by (3R)-3-hydroxyacyl-CoA dehydrogenase / 3a,7a,12a-trihydroxy-5b-cholest-24-enoyl-CoA hydratase / enoyl-CoA hydratase 2: 106670504.
(8) (6Z,9Z,12Z,15Z,18Z)-3-Oxotetracosapentaenoyl-CoA => (4Z,7Z,10Z,13Z,16Z)-Docosapentaenoyl-CoA. (4Z,7Z,10Z,13Z,16Z)-Docosapentaenoyl-CoA + Acetyl-CoA <=> CoA + (6Z,9Z,12Z,15Z,18Z)-3-Oxotetracosapentaenoyl-CoA (R07953, EC 2.3.1.176). Catalysed by sterol carrier protein 2: ScpX.

[Further reactions]
Palmitoyl-CoA => 3-Oxostearoyl-CoA + CO2 + CoA. Malonyl-CoA + Palmitoyl-CoA <=> 3-Oxostearoyl-CoA + CoA + CO2 (R07758, EC 2.3.1.199). Catalysed by elongation of very long chain fatty acids protein 6: Baldspot (106667583).
3-Oxostearoyl-CoA + NADPH + H+ => NADP+ + 3-Hydroxyoctadecanoyl-CoA. 3-Oxostearoyl-CoA + NADPH + H+ <=> 3-Hydroxyoctadecanoyl-CoA + NADP+ (R07759, EC 1.1.1.330). Catalysed by 17beta-estradiol 17-dehydrogenase / very-long-chain 3-oxoacyl-CoA reductase: spidey (106665401), 106671099.
3-Hydroxyoctadecanoyl-CoA => (2E)-Octadecenoyl-CoA. 3-Hydroxyoctadecanoyl-CoA <=> (2E)-Octadecenoyl-CoA + H2O (R07760, EC 4.2.1.134). Catalysed by very-long-chain (3R)-3-hydroxyacyl-CoA dehydratase: Hacd1 (106663747), Hacd2 (106667710).
NADPH + H+ + (2E)-Octadecenoyl-CoA => Stearoyl-CoA. (2E)-Octadecenoyl-CoA + NADPH + H+ <=> Stearoyl-CoA + NADP+ (R07761, EC 1.3.1.93). Catalysed by very-long-chain enoyl-CoA reductase: Sc2 (106664306).
Stearoyl-CoA => Oleoyl-CoA. Stearoyl-CoA + 2 Ferrocytochrome b5 + Oxygen + 2 H+ <=> Oleoyl-CoA + 2 Ferricytochrome b5 + 2 H2O (R02222, EC 1.14.19.1). Catalysed by stearoyl-CoA desaturase (Delta-9 desaturase): 106668577, 106668578, 106668417, 106668451, 106668452, 106668461, 106668480, 106668492.
Palmitoyl-CoA => Palmitoleoyl-CoA. Palmitoyl-CoA + 2 Ferrocytochrome b5 + Oxygen + 2 H+ <=> Palmitoleoyl-CoA + 2 Ferricytochrome b5 + 2 H2O (R12173, EC 1.14.19.1). Catalysed by stearoyl-CoA desaturase (Delta-9 desaturase): 106668577, 106668578, 106668417, 106668451, 106668452, 106668461, 106668480, 106668492.

[Other genes on the map]
106666873: elongation of very long chain fatty acids protein AAEL008004-like [K10249; EC 2.3.1.199]
106664703: elongation of very long chain fatty acids protein 4 isoform X1 [K10249; EC 2.3.1.199]
106667329: elongation of very long chain fatty acids protein AAEL008004-like [K10250; EC 2.3.1.199]
106664652: elongation of very long chain fatty acids protein 7-like [K10250; EC 2.3.1.199]
106673267: elongation of very long chain fatty acids protein AAEL008004-like isoform X1 [K10250; EC 2.3.1.199]
106673598: elongation of very long chain fatty acids protein AAEL008004 isoform X1 [K10250; EC 2.3.1.199]
106670822: elongation of very long chain fatty acids protein AAEL008004-like [K10250; EC 2.3.1.199]
106667328: elongation of very long chain fatty acids protein AAEL008004-like [K10250; EC 2.3.1.199]
106665457: elongation of very long chain fatty acids protein 7-like [K10250; EC 2.3.1.199]
106665458: elongation of very long chain fatty acids protein 7-like [K10250; EC 2.3.1.199]

[Modules complete in this genome]
Fatty acid elongation in endoplasmic reticulum (M00415)
beta-Oxidation, peroxisome, VLCFA (M00861)
